# Amino acid metabolism > biosynthesis > glutamate family > glutamate-derived amino acids

Organism: Avicennia marina
Source: MapMan bin assignment (PLAZA 5.0)

Amino acid metabolism > biosynthesis > glutamate family > glutamate-derived amino acids > ornithine (8):
MSTRG.15346, MSTRG.19100, MSTRG.1982, MSTRG.23424, MSTRG.2681, MSTRG.3474, MSTRG.4694, MSTRG.5375

Amino acid metabolism > biosynthesis > glutamate family > glutamate-derived amino acids > arginine (7):
- MSTRG.18081
- MSTRG.21708
- MSTRG.22380
- MSTRG.24196
- MSTRG.2686
- MSTRG.28070
- MSTRG.7482

Amino acid metabolism > biosynthesis > glutamate family > glutamate-derived amino acids > gamma-aminobutyrate (GABA) (3):
MSTRG.23198, MSTRG.2637, MSTRG.3680

Amino acid metabolism > biosynthesis > glutamate family > glutamate-derived amino acids > proline (5):
- MSTRG.15651
- MSTRG.10798
- MSTRG.7501
- MSTRG.8285
- MSTRG.262

Identifier: 4.1.1.1
Parent bin: Amino acid metabolism > biosynthesis > glutamate family
Child terms with annotated genes: Amino acid metabolism > biosynthesis > glutamate family > glutamate-derived amino acids > ornithine (8); Amino acid metabolism > biosynthesis > glutamate family > glutamate-derived amino acids > arginine (7); Amino acid metabolism > biosynthesis > glutamate family > glutamate-derived amino acids > gamma-aminobutyrate (GABA) (3); Amino acid metabolism > biosynthesis > glutamate family > glutamate-derived amino acids > proline (5)
